thiamine diphosphate biosynthesis IV (eukaryotes)

Organism: Zea mays Oh7B
Source: MaizeGDB_E2P2_Oh7B E2P2 pathway table (computationally predicted pathway/genome database)

Identifier: PWY-6908
Synonyms: thiamin diphosphate biosynthesis IV (eukaryotes); vitamin B1 biosynthesis IV (eukaryotes); thiamine diphosphate biosynthesis (plants)
Pathway class: Thiamine Diphosphate Biosynthesis
Linked pathways: 4-amino-2-methyl-5-(diphosphooxymethyl)pyrimidine -> 4-amino-2-methyl-5-diphosphomethylpyrimidine biosynthesis II; 4-methyl-5-(2-phosphooxyethyl)thiazole -> thiazole biosynthesis III
Evidence in the reference record: computational

Summary (from the reference record of this pathway):
General Background Thiamine diphosphate, also known as vitamin B1, is known to play a fundamental role in energy metabolism. It is an essential cofactor for a variety of enzymes such as transketolase, pyruvate dehydrogenase, pyruvate decarboxylase, and α-ketoglutarate dehydrogenase [PMID 15326535]. Its discovery followed from the original early research on the anti-beriberi factor found in rice bran. Beriberi, a neurological disease, was particularly prevalent in Asia, where the refining of rice resulted in the removal of the thiamine-containing husk. Thiamine is synthesized de novo by microorganisms, plants and some lower eukaryotes (e.g. Plasmodium), but not by higher eukaryotes, which must obtain it through their diet. About This Pathway Thiamine biosynthesis is composed of the separate formation of the pyrimidine and thiazole moieties, which are subsequently coupled to form thiamine phosphate (see thiamine diphosphate biosynthesis II (Bacillus)). This pathway describes the last part of the thiamine biosynthesis pathway in Staphylococcus aureus - the coupling of the two moieties of thiamine, the thiazole and the pyrimidine, forming thiamine phosphate, and its phosphorylation to the biologically active form, thiamine diphosphate. While most bacteria achieve this phosphorylation in a single step, catalyzed by thiamine monophosphate kinase (thiL) (see thiamine diphosphate biosynthesis II (Bacillus)), eukaryotes lack that enzyme and instead utilize a pathway where thiamine phosphate is first dephosphorylated to thiamine, which is then diphosphorylated to thiamine diphosphate (see superpathway of thiamine diphosphate biosynthesis III (eukaryotes)) [PMID 19888457]. The first step in this pathway is catalyzed in Arabidopsis by the TH1 gene product, a multifunctional, chloroplast-localized protein capable of catalyzing several sequential steps in thiamine (vitamin B1) biosynthesis [PMID 17174261, 16666289]. The next step, Thiamine phosphate phosphatase, has been detected in partially purified Arabidopsis extracts, and was associated with a low molecular weight (~10 kD) protein [PMID 16666289]. However, the exact identity of this enzyme is still not known. The last step in the pathway is catalyzed in Arabidopsis by two similar cytosolic proteins, TPK1 and TPK2 [PMID 17611796]. The subcellular compartmentalization of thiamine biosynthesis is a subject of on-going investigation. While the Arabidopsis proteins TH1, ThiC, and TH1, which catalyze the early parts of the pathway, all localize to the chloroplasts [PMID 18048325, 18332905, 17174261, 11575719], the downstream TPK1 and TPK2 enzymes are both cytosolic in Arabidopsis [PMID 17611796], suggesting that intermediates in the vitamin B1 biosynthesis pathway may need to be transported out of organelles for TPP synthesis to be completed.

Steps:
1. 4-methyl-5-(2-phosphooxyethyl)thiazole + 4-amino-2-methyl-5-(diphosphooxymethyl)pyrimidine + H+ => thiamine phosphate + diphosphate (EC 2.5.1.3; THI-P-SYN-RXN)
   enzyme: thiamine phosphate synthase, encoded by Zm00038ab141520, Zm00038ab239310, Zm00038ab270920, Zm00038ab403970
2. thiamine phosphate + H2O => thiamine + phosphate (EC 3.1.3.100; RXNQT-4191)
   enzyme: thiamine phosphate phosphatase, encoded by Zm00038ab164620, Zm00038ab366130
3. thiamine + ATP => H+ + thiamine diphosphate + AMP (EC 2.7.6.2; THIAMIN-PYROPHOSPHOKINASE-RXN)
   enzyme: thiamine diphosphokinase, encoded by Zm00038ab134350, Zm00038ab145170, Zm00038ab291970, Zm00038ab316900

Genes (10): Zm00038ab141520, Zm00038ab239310, Zm00038ab270920, Zm00038ab403970, Zm00038ab164620, Zm00038ab366130, Zm00038ab134350, Zm00038ab145170, Zm00038ab291970, Zm00038ab316900
